A KEGG organism pathway
Organism: Equus asinus (ass) (Eukaryotes > Animals > Mammals > Perissodactyla)
The steps and any description are KEGG's general ones. This genome's genes are matched to them by orthology.

[Reaction sequence 1 (genes listed for only part of it)]
1) L-Histidine => Urocanate. L-Histidine <=> Urocanate + Ammonia (R01168, EC 4.3.1.3). Catalysed by histidine ammonia-lyase: HAL (106837252).
2) Urocanate => 4-Imidazolone-5-propanoate. 4-Imidazolone-5-propanoate <=> Urocanate + H2O (R02914, EC 4.2.1.49). Catalysed by urocanate hydratase: UROC1 (106834462).
3) 4-Imidazolone-5-propanoate => N-Formimino-L-glutamate. 4-Imidazolone-5-propanoate + H2O <=> N-Formimino-L-glutamate (R02288, EC 3.5.2.7). Catalysed by imidazolonepropionase: AMDHD1 (106837253).
4) N-Formimino-L-glutamate => N-Formyl-L-glutamate. Reaction R02286. No gene is listed for this step.
5) N-Formyl-L-glutamate => L-Glutamate. Reaction R00525. No gene is listed for this step.
* Alternative to steps 4-5: N-Formimino-L-glutamate <=> L-Glutamate. 5-Formiminotetrahydrofolate + L-Glutamate <=> Tetrahydrofolate + N-Formimino-L-glutamate (R02287, EC 2.1.2.5). Catalysed by glutamate formiminotransferase / formiminotetrahydrofolate cyclodeaminase: FTCD (106842985).

[Further reactions]
* N(pi)-Methyl-L-histidine => beta-Alanyl-N(pi)-methyl-L-histidine. ATP + N(pi)-Methyl-L-histidine + beta-Alanine <=> ADP + Orthophosphate + beta-Alanyl-N(pi)-methyl-L-histidine (R03286, EC 6.3.2.11). Catalysed by carnosine synthase: CARNS1 (106833657).
* beta-Alanyl-N(pi)-methyl-L-histidine => N(pi)-Methyl-L-histidine. beta-Alanyl-N(pi)-methyl-L-histidine + H2O <=> beta-Alanine + N(pi)-Methyl-L-histidine (R03288, EC 3.4.13.20). Catalysed by beta-Ala-His dipeptidase: CNDP1 (106832860).
* Imidazole-4-acetaldehyde => Imidazole-4-acetate. Imidazole-4-acetaldehyde + NAD+ + H2O <=> Imidazole-4-acetate + NADH + H+ (R04065, EC 1.2.1.3). Catalysed by aldehyde dehydrogenase (NAD+): ALDH16A1 (106838292), ALDH3A2 (106838849), ALDH2 (106842261), ALDH1B1 (106843896); aldehyde dehydrogenase family 9 member A1: ALDH9A1 (106831128); aldehyde dehydrogenase family 7 member A1: ALDH7A1 (106842819).
* N-Formyl-L-aspartate => L-Aspartate. N-Formyl-L-aspartate + H2O <=> Formate + L-Aspartate (R00526, EC 3.5.1.15). Catalysed by aspartoacylase: ASPA (106825733).
* L-Histidine => Carnosine. ATP + L-Histidine + beta-Alanine <=> ADP + Orthophosphate + Carnosine (R01164, EC 6.3.2.11). Catalysed by carnosine synthase: CARNS1.
* Carnosine => L-Histidine. Carnosine + H2O <=> beta-Alanine + L-Histidine (R01166, EC 3.4.13.18, 3.4.13.20). Catalysed by beta-Ala-His dipeptidase: CNDP1; cytosolic nonspecific dipeptidase: CNDP2 (106832864).
* L-Histidine => Histamine. L-Histidine <=> Histamine + CO2 (R01167, EC 4.1.1.22). Catalysed by histidine decarboxylase: HDC (106838475).
* Histamine => Imidazole-4-acetaldehyde. Histamine + Oxygen + H2O <=> Imidazole-4-acetaldehyde + Ammonia + Hydrogen peroxide (R02150, EC 1.4.3.22). Catalysed by diamine oxidase: AOC1 (106823380).
* Histamine => N-Methylhistamine. S-Adenosyl-L-methionine + Histamine <=> S-Adenosyl-L-homocysteine + N-Methylhistamine (R02155, EC 2.1.1.8). Catalysed by histamine N-methyltransferase: HNMT (106845596).
* N-Methylhistamine => Methylimidazole acetaldehyde. N-Methylhistamine + H2O + Oxygen <=> Methylimidazole acetaldehyde + Ammonia + Hydrogen peroxide (R04674, EC 1.4.3.22, 1.4.3.4). Catalysed by monoamine oxidase: MAOB (106838325), 106838326; diamine oxidase: AOC1.
* Methylimidazole acetaldehyde => Methylimidazoleacetic acid. Methylimidazole acetaldehyde + NAD+ + H2O <=> Methylimidazoleacetic acid + NADH + H+ (R04996, EC 1.2.1.5). Catalysed by aldehyde dehydrogenase (NAD(P)+): ALDH3B2 (106833481), ALDH3A1 (106838852), ALDH3B1 (106844279).
* Carnosine => beta-Alanyl-N(pi)-methyl-L-histidine. S-Adenosyl-L-methionine + Carnosine <=> S-Adenosyl-L-homocysteine + beta-Alanyl-N(pi)-methyl-L-histidine (R02144, EC 2.1.1.22). Catalysed by carnosine N-methyltransferase: CARNMT1 (106847289).

This pathway is Histidine metabolism - Equus asinus (ass).
KEGG pathway eai00340
Class: Metabolism > Amino acid metabolism

[Modules complete in this genome]
* Histidine degradation, histidine => N-formiminoglutamate => glutamate (M00045)
